Organism: Rattus norvegicus (translated from human by orthology)
Evidence: text mining, prediction, high-throughput screens or automatic expansion of pathway diagrams; not curated as such by hand

Text-mined or predicted regulation:
- A6J4J4 acts on [this gene product] [NetworKIN; PMID 17570479]
- Prkdc acts on [this gene product] [NetworKIN; PMID 17570479]
- Transcription factors without a cited paper, each regulates transcription of [this gene product]: A0A8I5ZMQ8, Egr1, Esr1, Fos, Foxa1, Hnf4a, Mitf, Tfap2c [PAZAR, DoRothEA confidence D]; A0A8I5ZW83, A6HL66, A6IXY6, A6JXS1, Cux1, Grhl2, Mbd3, Myod1, Nr1h2, Nr2f1, Nr5a2, Pou2f1, Snai2, Tcf7l2, Tp63, Usf2, Zeb1, Zkscan1 [ReMap, DoRothEA confidence D]; Fosl2, Jund [ENCODE-proximal]; Klf5 [ARACNe-GTEx, ReMap, DoRothEA confidence C]; Tp53 [PAZAR, ReMap, DoRothEA confidence B]

Target: A6K4P2
Identifier: A6K4P2